Organism: Ilumatobacter coccineus YM16-304. Proteins placed by automatic annotation (unreviewed entries).

Member: glucose-1-phosphate adenylyltransferase (EC 2.7.7.27). Genes: glgC (YM304_18920, A0A6C7EE13)
  alpha-D-glucose 1-phosphate + ATP + H(+) = ADP-alpha-D-glucose + diphosphate [RHEA:12120]
Member: starch synthase (EC 2.4.1.21). Genes: glgA (YM304_18910, A0A6C7EAQ8)
  [(1->4)-alpha-D-glucosyl](n) + ADP-alpha-D-glucose = [(1->4)-alpha-D-glucosyl](n+1) + ADP + H(+) [RHEA:18189]
Other members. Genes: glgB (YM304_10830, A0A6C7E2X2)

Pathway: glycogen biosynthesis (glycan biosynthesis) in Ilumatobacter coccineus YM16-304.
